L-isoleucine biosynthesis in Paraglaciecola arctica BSs20135

Class: Amino-acid biosynthesis. Proteins placed by automatic annotation (unreviewed entries).

Sub-pathway: 2-oxobutanoate from L-threonine
Step 1 of 1: threonine ammonia-lyase (EC 4.3.1.19). Genes: ilvA (GARC_0991, K6YIH5)
  L-threonine = 2-oxobutanoate + NH4(+) [RHEA:22108]

Sub-pathway: L-isoleucine from 2-oxobutanoate
Step 1 of 4: acetolactate synthase (EC 2.2.1.6). Genes: ilvH (GARC_3311, K6XHZ1), ilvI (GARC_3310, K6YU74)
  2 pyruvate + H(+) = (2S)-2-acetolactate + CO2 [RHEA:25249]
Step 2 of 4: ketol-acid reductoisomerase (NADP(+)) (EC 1.1.1.86); ketol-acid reductoisomerase [NAD(P)(+)] (EC 1.1.1.383). Genes: ilvC (GARC_1008, K6XBI7)
  (2R)-2,3-dihydroxy-3-methylbutanoate + NADP(+) = (2S)-2-acetolactate + NADPH + H(+) [RHEA:22068]
  (2R,3R)-2,3-dihydroxy-3-methylpentanoate + NADP(+) = (S)-2-ethyl-2-hydroxy-3-oxobutanoate + NADPH + H(+) [RHEA:13493]
Step 3 of 4: dihydroxy-acid dehydratase (EC 4.2.1.9). Genes: ilvD (GARC_0992, K6YMV5)
  (2R)-2,3-dihydroxy-3-methylbutanoate = 3-methyl-2-oxobutanoate + H2O [RHEA:24809]
  (2R,3R)-2,3-dihydroxy-3-methylpentanoate = (S)-3-methyl-2-oxopentanoate + H2O [RHEA:27694]
